Prostaglandin biosynthesis in Phoenix dactylifera

Class: Lipid metabolism. Proteins placed by automatic annotation (unreviewed entries).

Member: prostaglandin-E synthase (EC 5.3.99.3). Genes: LOC103719592 (A0A8B7CUZ3)
  prostaglandin H2 = prostaglandin E2 [RHEA:12893]
  prostaglandin H2 = (12S)-hydroxy-(5Z,8E,10E)-heptadecatrienoate + malonaldehyde [RHEA:48644]
